Coenzyme metabolism > phylloquinone biosynthesis > 2-succinylbenzoate:CoA ligase (MenE)
Musa acuminata, MapMan bin assignment (PLAZA 5.0)

Identifier: 7.14.4
Parent bin: Coenzyme metabolism > phylloquinone biosynthesis

Genes assigned to this bin (1):
- Ma05_g28860
